anthocyanidin modification (Arabidopsis)

Organism: Amaranthus hypochondriacus
Source: AhypochondriacusCyc enzyme list, placed on PMN pathways by enzyme name (computationally predicted pathway/genome database)

Identifier: PWY-7450
Synonyms: Arabidopsis anthocyanin A11 biosynthesis
Pathway class: Anthocyanin Biosynthesis
Linked pathways: cyanidin -> anthocyanin biosynthesis
Evidence in the reference record: experimental
References: PMID 20035037, 11830144, 15807784, 21899608, 17425720, 17292360, 17600138, 23298714

Summary (from the reference record of this pathway):
The phenylpropanoid biosynthesis (see phenylpropanoid biosynthesis, initial reactions, phenylpropanoid biosynthesis) generates a multitude of compounds involved in structural integrity, plant defense and interactions with the biotic and abiotic environment [PMID 20035037]. It is also the gateway to a number of phenylpropanoid derivatives, for instance flavonoids which fulfill important roles in the reproduction and survival of plants. The model plant Arabidopsis thaliana represents the most thoroughly researched plant in terms of elucidating the biosynthetic routes, enzymes, encoding genes and regulatory aspects of the diverse compound classes originating from the basic phenylpropanoids. Descendants of this compounds, e.g. simple anthocyanins are often further modified by sequential hydroxylation, methylation, glucosylation and acylation which often results in complex anthocyanin structures such as the main anthocyanin found in Arabidopsis, i.e. -O-(2 [PMID 11830144]. Such modifications are discussed as metabolic events which may alter light-absorption properties, stabilize pigments, effect water solubility, lower enzymatic degradation and enhance their bioavailability in diet. The pathway depicted above describes the biosynthetic route of this compound also referred to as A11 according to the classification of [PMID 15807784]. Although the various steps leading to A11 have been enzymatically characterized and the reaction sequence is supported by experimental data certain modifications may still occur in a different order, for instance the xylosylation [PMID 21899608] or early acylation [PMID 17425720] of cyanidin-3-O-β-D-glucoside which is illustrated by the fork in the pathway which eventually merges into the formation of -O-xylosyl) 6. Nevertheless, in general the biosynthetic route to A11 is thought to proceed in a defined order rather than in a network of reactions [PMID 17425720]. Oftentimes enzymes catalyzing modification steps in secondary metabolism are characterized by broad substrate specificity and may not be identifiable through sequence homology which requires variegated approaches including transcriptomics and metabolomics analyses [PMID 17425720, 15807784, 17292360, 15908604]. The xylosylation at C-2" and the coumaryolation at C-6" appear to be the first modifications of cyanidin-3-O-β-D-glucoside because cyanidin 3,5-di-O-β-D-glucoside is not a suitable acceptor for the corresponding cyanidin 2"-xylosyltransferase [PMID 21899608] and cyanidin 6"-coumaroyltransferase [PMID 17425720]. Following the 5-O-glucosylation of -O-xylosyl) 6 [PMID 15807784] malonysation of the 5-Oglucose moiety is next because the cyanidin 5-O-glucoside 6"-O-malonyltransferase (5MaT) does not accept more advanced modified cyanide where the coumaroyl group has been further glucosylated [PMID 17292360]. In vivo experiments with Arabidopsis mutants with a knocked out serine carboxypeptidase-like (SCPL) enzyme that catalyzes sinapoylation indicate that this is the second to last step in the A11 formation [PMID 17600138] which biosynthesis is finalized by an acylglucose dependent anthocyanin glucosyltransferase [PMID 23298714].

Reactions in order:
1. cyanidin + UDP-α-D-glucose => cyanidin-3-O-β-D-glucoside + UDP + H+ (EC 2.4.1.115; RXN1F-775)
   no enzyme is linked to this step in the database
2. cyanidin-3-O-β-D-glucoside + UDP-α-D-xylose => cyanidin 3-O-β-D-sambubioside + UDP + H+ (EC 2.4.2.51; RXN-15326)
   enzyme: cyanidin 3-O-glucoside 2''-O-xylosyltransferase, encoded by AH005949, AH004693, AH008037, AH004654
3. cyanidin 3-O-β-D-sambubioside + (E)-4-coumaroyl-CoA + H+ => cyanidin 3-O-β-D-(p-coumaroyl)-sambubioside + coenzyme A (EC 2.3.1; RXN-15329)
   no enzyme is linked to this step in the database
4. cyanidin-3-O-β-D-glucoside + (E)-4-coumaroyl-CoA => cyanidin 3-O-β-D-p-coumaroylglucoside + coenzyme A (EC 2.3.1; RXN-15327)
   no enzyme is linked to this step in the database
   follows step 1
5. cyanidin 3-O-β-D-p-coumaroylglucoside + UDP-α-D-xylose => cyanidin 3-O-β-D-(p-coumaroyl)-sambubioside + UDP (EC 2.4.2; RXN-15328)
   enzyme: cyanidin 3-O-p-coumaroylglucoside 2-O\"-xylosyltransferase, encoded by AH005949, AH004693, AH008037, AH004654
6. cyanidin 3-O-β-D-(p-coumaroyl)-sambubioside + UDP-α-D-glucose => cyanidin 3-O-[2"-O-(xylosyl)-6"-O-(p-coumaroyl) glucoside] 5-O-glucoside + UDP (EC 2.4.1; RXN-15330)
   no enzyme is linked to this step in the database
   follows step 3
7. cyanidin 3-O-[2"-O-(xylosyl)-6"-O-(p-coumaroyl) glucoside] 5-O-glucoside + malonyl-CoA + H+ => cyanidin 3-O-[2"-O-(xylosyl)-6"-O-(p-coumaroyl) glucoside] 5-O-malonylglucoside + coenzyme A (EC 2.3.1; RXN-15331)
   no enzyme is linked to this step in the database
8. cyanidin 3-O-[2"-O-(xylosyl)-6"-O-(p-coumaroyl) glucoside] 5-O-malonylglucoside + 1-O-sinapoyl-β-D-glucose => cyanidin 3-O-[2"-O-(2"'-O-(sinapoyl) xylosyl) 6"-O-(p-coumaroyl) glucoside] 5-O-[6""-O-(malonyl) glucoside + D-glucopyranose (EC 2.3.1; RXN-15332)
   no enzyme is linked to this step in the database
9. cyanidin 3-O-[2"-O-(2"'-O-(sinapoyl) xylosyl) 6"-O-(p-coumaroyl) glucoside] 5-O-[6""-O-(malonyl) glucoside + 1-O-sinapoyl-β-D-glucose => cyanidin 3-O-[2"-O-(2"'-O-(sinapoyl) xylosyl) 6"-O-(p-O-(glucosyl)-p-coumaroyl) glucoside] 5-O-[6""-O-(malonyl) glucoside + sinapate + H+ (EC 2.4.1; RXN-15333)
   no enzyme is linked to this step in the database

Genes (4): AH005949, AH004693, AH008037, AH004654
